Pathway: Taurine and hypotaurine metabolism - Methylobacterium durans
KEGG pathway mets00430
Organism: Methylobacterium durans (Prokaryotes > Bacteria > Alphaproteobacteria > Methylobacterium)
Derived from the reference map by orthology, which does not show that the pathway is active here.
Class: Metabolism > Metabolism of other amino acids

Phosphate acetyltransferase-acetate kinase pathway, acetyl-CoA => acetate (module M00579, complete in this genome)
1. Acetyl-CoA <=> Acetyl phosphate. Acetyl-CoA + Orthophosphate <=> CoA + Acetyl phosphate (R00230, EC 2.3.1.8). Catalysed by phosphate acetyltransferase: DK389_05135, DK389_25500.
2. Acetyl phosphate <=> Acetate. ATP + Acetate <=> ADP + Acetyl phosphate (R00315, EC 2.7.2.1). Catalysed by acetate kinase: DK389_05130.

Further reactions
* Sulfoacetaldehyde => Acetyl phosphate + Sulfite. Sulfoacetaldehyde + Orthophosphate <=> Acetyl phosphate + Sulfite (R05651, EC 2.3.3.15). Catalysed by sulfoacetaldehyde acetyltransferase: xsc (DK389_25490), xsc (DK389_30420).
* Sulfoacetyl-CoA => Sulfoacetaldehyde. Sulfoacetaldehyde + CoA + NADP+ <=> Sulfoacetyl-CoA + NADPH + H+ (R09557, EC 1.2.1.81). Catalysed by sulfoacetaldehyde dehydrogenase: DK389_25455, DK389_30405.
* Taurine => 5-L-Glutamyl-taurine. (5-L-Glutamyl)-peptide + Taurine <=> Peptide + 5-L-Glutamyl-taurine (R01687, EC 2.3.2.2). Catalysed by gamma-glutamyltranspeptidase / glutathione hydrolase: ggt (DK389_11640).

Modules complete in this genome
* Phosphate acetyltransferase-acetate kinase pathway, acetyl-CoA => acetate (M00579)
